CYP2E1 reactions

Organism: Gallus gallus
Source: Reactome R-GGA-211999; GO: xenobiotic metabolic process (GO:0006805)

Inferred computationally, by protein orthology, from the curated human pathway; names of forms and residue numbers follow that pathway's proteins.

Evidence (PubMed): 14744237, 15603755, 10397283

Part of: Xenobiotics

Steps (the source gives no order):

1. Acetaminophen oxidised to N-acetylbenzoquinoneimine (NAPQI)
Reaction: NADP+ + paracetamol + H2 + O2 => NABQI + NADPH + H2O
Location: endoplasmic reticulum lumen
Enzyme or catalyst: Cytochrome P450 (CYP2E1 based) [endoplasmic reticulum membrane], monooxygenase activity
Where:
  H2 = dihydrogen
  NABQI = N-acetyl-1,4-benzoquinone imine
  Cytochrome P450 (CYP2E1 based) = any of Homologues of CYP2E1, CYP2D6
  Homologues of CYP2E1 = any of CYP2E1 (CYP2C23b), CYP2E1 (CYP2C18L), CYP2E1 (CYP2C18)
Evidence (PubMed): 10741631
Leads on, in another pathway, to: MGST trimers conjugate GSH with luminal substrates (in Glutathione conjugation)

2. Dehalogenation of the poly-halogenated hydrocarbon Halothane to form the acylhalide Trifluoroacetlychloride and hydrogen bromide
Reaction: H+ + NADPH + HALO + O2 => NADP+ + TFAC + HBr + H2O
Location: endoplasmic reticulum lumen
Enzyme or catalyst: Cytochrome P450 (CYP2E1 based) [endoplasmic reticulum membrane], monooxygenase activity
Where:
  HALO = halothane
  TFAC = trifluoroacetyl chloride
  HBr = hydrogen bromide
Evidence (PubMed): 9103523, 8637342

3. Dehalogenation of carbon tetrachloride to form a free radical
Reaction: CCl4 => Cl- + Trichloromethyl radical
Location: endoplasmic reticulum lumen
Enzyme or catalyst: Cytochrome P450 (CYP2E1 based) [endoplasmic reticulum membrane], monooxygenase activity
Where:
  CCl4 = tetrachloromethane
Evidence (PubMed): 10731522

4. MEOS oxidizes ethanol to acetaldehyde
Reaction: EtOH + H+ + NADPH + O2 => NADP+ + CH3CHO + 2 H2O
Location: endoplasmic reticulum lumen
Enzyme or catalyst: Cytochrome P450 (CYP2E1 based) [endoplasmic reticulum membrane], monooxygenase activity
Where:
  EtOH = ethanol
  CH3CHO = acetaldehyde
Evidence (PubMed): 409715, 3675576, 9884161, 8627510, 9028626

5. Benzene is hydroxylated to phenol
Reaction: C6H6 + H+ + NADPH + O2 => PhOH + NADP+ + H2O
Location: endoplasmic reticulum lumen
Enzyme or catalyst: Cytochrome P450 (CYP2E1 based) [endoplasmic reticulum membrane], monooxygenase activity
Where:
  C6H6 = benzene
  PhOH = phenol
Evidence (PubMed): 11701230

6. Vinyl chloride is oxidized to 2-Chloroethylene oxide
Reaction: H+ + NADPH + O2 + VC => NADP+ + 2CEO + H2O
Location: endoplasmic reticulum lumen
Enzyme or catalyst: Cytochrome P450 (CYP2E1 based) [endoplasmic reticulum membrane], monooxygenase activity
Where:
  VC = chloroethene
  2CEO = 2-chlorooxirane
Evidence (PubMed): 497175, 1664256

Members (4): CYP2C18, CYP2C18L, CYP2C23b, CYP2D6